Lentinula boryana TFB10827 v1.0 (Lbo_TFB10827_1)
================================================

Carbohydrate-active enzymes of this genome, by CAZy family (JGI protein ids).
Taxonomy ID: 40481
Lineage: cellular organisms; Eukaryota; Opisthokonta; Fungi; Dikarya; Basidiomycota; Agaricomycotina; Agaricomycetes; Agaricomycetidae; Agaricales; Marasmiineae; Omphalotaceae; Lentinula
PMID: 10
Glycoside Hydrolases (GH) in 250 proteins; GlycosylTransferases (GT) in 88 proteins; Polysaccharide Lyases (PL) in 11 proteins; Carbohydrate Esterases (CE) in 23 proteins; Auxiliary Activitys (AA) in 80 proteins; Carbohydrate-Binding Modules (CBM) in 60 proteins

GH1
  1745994
  1577695
GH2
  1801798
  1662492
  1866345
  1571717
GH3
  1805496
  279699
  1877604
  976469
  1569535
  1755379
  1873997
  1794638
  1569190
  1227589
  1810270
  1775129
GH5
  1564162
  1740466
  1733670
  1752420
  339105
  786128
  1560661
  1690830
  1822103
  1784863
  1234085
  785568
  427320
  1571988
  1728878
  1788207
  1751973
GH7
  1810370
  1707705
GH7+CBM1
  1712215
  1710796
  1898131
GH9
  1786404
GH10
  1831123
GH11
  416211
GH11+CBM1
  1731310
GH12
  1809522
  1904353
  300445
  581482
GH13
  1804983
  1713990
  1765215
  1581192
  1739224
  985792
  100499
GH13+CBM20
  1801937
GH13+GH133
  241563
GH13+GT5
  1828651
  1889266
  1561693
GH15
  1580342
GH15+CBM20
  978430
  1571923
  1738371
GH16
  1809801
  1791875
  1574699
  1573992
  1810486
  1580595
  793068
  1805642
  1244271
  1551612
  1578721
  1084165
  1712730
  1797426
  1717800
  1579181
  878294
  1809385
  1796440
  1855371
  1558923
  897477
  1903938
  912490
  1802011
  1805641
  1905319
GH17
  1853544
  1770477
  1712270
  1831185
  1794668
  1788051
  1711101
GH18
  1670062
  1781229
  1899079
  1568772
  1796331
  1581306
  1567860
  1804559
  1563971
  1811412
  685187
GH18+CBM5
  1710987
  1797839
GH18+CBM5+CBM5
  609234
GH20
  1874112
  1568310
  1798480
GH23
  1803132
GH25
  1458100
GH27
  1856413
  1570806
  1579192
  1580621
GH27+CBMnc
  1811154
GH28
  1574800
  1699333
  1820550
  1559664
  1178159
  1752805
  112367
  1811492
  1812362
  1023438
  1403782
  940832
GH29
  1531791
  1694937
GH30
  1803421
  1768314
  1769494
GH31
  1793281
  1576394
  395680
  246590
  714479
  1720821
GH35
  1562334
  1800554
  1573246
GH37
  1756320
  1149419
GH38
  1799979
GH39
  1577410
GH43
  1800233
  526310
GH43+CBM35
  1191366
  1571014
GH43+CBM91
  1574529
GH45
  1562082
  1728067
  1560382
GH47
  720871
  1804313
  1568224
  1800412
  131544
  1825070
  1804951
  1562117
GH51
  1574546
  1796432
  1581780
GH53
  1164861
  1798232
GH55
  1723881
  1803184
  1407937
GH63
  1873857
GH71
  222492
  1800519
  1758287
  1895149
  1887538
  1564785
  1773119
  1715606
GH72+CBM43
  1685545
GH74+CBM1
  1803373
GH75
  1803485
GH76
  1750241
  1571545
GH78
  822542
  1788688
GH79
  436885
  1773952
  1741338
  1829505
  1734980
  1769303
  1568451
  1562377
GH85
  1772594
GH88
  1856377
GH92
  1800374
  1679246
  714919
  1667192
  1569350
GH93
  1563505
GH95
  1750686
  1562405
GH105
  344372
  1721899
GH115
  1751611
GH125
  1578232
GH128
  1898353
  1791682
  1709826
  1559809
  465585
GH131+CBM1
  1569137
GH135
  1800083
GH152
  1570747
  1848043
  1802097
  1720314
GH154
  721034
GH195
  1578973
  465003
GHnc
  1756037
  647306
  115137
  1565812
  1796988
  1743729
  273714
  1566439
  1715468
GT1
  1809281
  1809452
  1578295
  1562964
  164900
  1807730
  1796203
  222247
  1734443
  1797309
  1797463
  1809279
GT2
  1898339
  1809695
  1876477
  1564656
  1808018
  1724887
  1579834
  1798164
  1835989
  1772654
  1740788
GT3
  1576170
GT4
  1732089
  1747033
  1762387
  1845690
  1559335
GT5
  1905929
  1898768
  1795574
GT8
  1869498
  1708585
GT15
  1802717
  1728709
  1567784
  1800489
  1571066
  1728714
  1868693
  314405
  1690493
GT17
  1742822
GT20
  1761414
  840959
  1563556
GT21
  1558669
GT22
  1739384
  1809517
  1776894
GT24
  1729207
GT31
  1795921
GT32
  1132269
GT33
  1568408
GT35
  1579551
GT39
  1774003
  1878318
  1803349
  1771438
  1878317
GT48
  1728902
  1720337
GT49
  1571185
GT50
  1694015
GT57
  1797779
  1570444
GT58
  1886234
GT59
  1770638
GT66
  1783628
GT69
  1805382
GT76
  725556
GT90
  1232088
  918028
  1675404
  1689039
  1894825
GTnc
  1500903
  1571281
  186681
  1533936
  1870849
  1577100
  1796133
  1576934
PL1
  1811619
  1807696
PL4
  1790756
PL7
  216066
  170515
PL14
  1719388
  1802811
  1545909
PL35
  1809097
PL38
  1725044
PL42
  1788943
CE1+CBM1
  1765310
  1404740
CE4
  1773264
  1828149
  1807225
  1732205
  1808027
  1802720
CE8
  1880637
  449664
  1578987
CE9
  1711017
CE12
  1566257
  1213097
CE16
  1800710
  57667
  1560878
  1829310
CEnc
  1389973
  1577565
  355636
  1687702
AA1
  1809867
  782472
  1572752
  1700974
  1563413
  1575046
  1821127
  1270987
  1811059
  1271722
  966322
  1811678
  1574283
  1698342
AA2
  823959
  403134
  1802023
  1847207
  1738869
AA3
  1573782
  1801911
  1807403
  1839822
  1812798
  1811823
  1785807
  1790857
  1788116
  1753743
  1811784
  656319
  1809334
  1580096
  1574300
  1770802
  1454648
  1796125
  1804404
  1846431
  1801200
  1562793
  1896321
  1839828
  1565424
  1810506
  1794634
  1582244
  1574241
  1689827
  1805782
  1716569
  1797062
AA5
  1798837
  1038301
  1565818
  1851760
  1810393
  684747
AA6
  1570799
  1807538
AA7
  1019795
  1847130
AA8+AA3
  1807915
AA9
  339030
  1850673
  779580
  1828390
  1478559
  1740169
  1580995
  1711714
  1799195
AA9+CBM1
  370874
  218419
  1808262
AA14
  1807236
  1831161
  1497237
  1561904
CBM1
  1784563
  1144297
CBM1+CBM1+GH5
  986170
CBM1+CE15
  536379
CBM1+GH10
  1736596
  1827556
CBM1+GH27
  1736764
CBM1+GH3
  1218632
CBM1+GH5
  1567868
  1425303
  1844961
  1233048
CBM1+GH6
  1806960
CBM12
  1686157
CBM13
  1688207
  429999
  1894558
CBM18+GH16
  1801256
CBM21
  1713144
  75670
CBM48
  1556049
CBM48+GH13
  1750210
CBM50
  1555488
  1804377
CBM50+CBM50
  1803994
  572275
  571825
  1754374
  1713933
  1667693
CBM67
  1129977
  1683884
CBM67+CBM67
  1477631
CBMnc
  1794738
  1807208
  677486
  678174